# Lipid metabolism > fatty acid biosynthesis > plastidial fatty acid synthase (ptFAS) system

Organism: Setaria viridis
Source: MapMan bin assignment (PLAZA 5.0)

Lipid metabolism > fatty acid biosynthesis > plastidial fatty acid synthase (ptFAS) system > acyl carrier protein (ptACP) (5):
LOC117866246 LOC117842302 LOC117836840 LOC117850236 LOC117861563

Lipid metabolism > fatty acid biosynthesis > plastidial fatty acid synthase (ptFAS) system > ketoacyl-ACP synthase (ptKAS) activities (7):
- LOC117836113 (3-oxoacyl-[acyl-carrier-protein] synthase II, chloroplastic)
- LOC117864281 (beta-ketoacyl-[acyl-carrier-protein] synthase III, chloroplastic)
- LOC117845580 (3-oxoacyl-[acyl-carrier-protein] synthase I, chloroplastic)
- LOC117845265 (3-oxoacyl-[acyl-carrier-protein] synthase II, chloroplastic)
- LOC117853132 (3-oxoacyl-[acyl-carrier-protein] synthase I, chloroplastic)
- LOC117864470 (3-oxoacyl-[acyl-carrier-protein] synthase I, chloroplastic)
- LOC117839959 (3-oxoacyl-[acyl-carrier-protein] synthase I, chloroplastic)

Lipid metabolism > fatty acid biosynthesis > plastidial fatty acid synthase (ptFAS) system > hydroxyacyl-ACP dehydratase (ptHD) (2):
- LOC117860266 (uncharacterized LOC117860266)
- Sevir.3G234400

Lipid metabolism > fatty acid biosynthesis > plastidial fatty acid synthase (ptFAS) system > ketoacyl-ACP reductase (KAR) (5):
- LOC117864662 (3-oxoacyl-[acyl-carrier-protein] reductase, chloroplastic)
- LOC117849999 (3-oxoacyl-[acyl-carrier-protein] reductase 4)
- LOC117859769 (3-oxoacyl-[acyl-carrier-protein] reductase 4)
- LOC117851862 (3-oxoacyl-[acyl-carrier-protein] reductase 4)
- LOC117853221 (3-oxoacyl-[acyl-carrier-protein] reductase 4)

Lipid metabolism > fatty acid biosynthesis > plastidial fatty acid synthase (ptFAS) system > enoyl-ACP reductase (ER) (2):
- LOC117846320 (enoyl-[acyl-carrier-protein] reductase [NADH] 2, chloroplastic)
- LOC117862187 (enoyl-[acyl-carrier-protein] reductase [NADH] 1, chloroplastic)

Lipid metabolism > fatty acid biosynthesis > plastidial fatty acid synthase (ptFAS) system > elongation of exogenous fatty acid chains (1):
LOC117837594

Lipid metabolism > fatty acid biosynthesis > plastidial fatty acid synthase (ptFAS) system > termination of fatty acid chains (4):
LOC117852979 LOC117845813 LOC117842871 LOC117852738

Identifier: 5.1.4
Parent bin: Lipid metabolism > fatty acid biosynthesis
Child terms with annotated genes: Lipid metabolism > fatty acid biosynthesis > plastidial fatty acid synthase (ptFAS) system > acyl carrier protein (ptACP) (5); Lipid metabolism > fatty acid biosynthesis > plastidial fatty acid synthase (ptFAS) system > ketoacyl-ACP synthase (ptKAS) activities (7); Lipid metabolism > fatty acid biosynthesis > plastidial fatty acid synthase (ptFAS) system > hydroxyacyl-ACP dehydratase (ptHD) (2); Lipid metabolism > fatty acid biosynthesis > plastidial fatty acid synthase (ptFAS) system > ketoacyl-ACP reductase (KAR) (5); Lipid metabolism > fatty acid biosynthesis > plastidial fatty acid synthase (ptFAS) system > enoyl-ACP reductase (ER) (2); Lipid metabolism > fatty acid biosynthesis > plastidial fatty acid synthase (ptFAS) system > elongation of exogenous fatty acid chains (1); Lipid metabolism > fatty acid biosynthesis > plastidial fatty acid synthase (ptFAS) system > termination of fatty acid chains (4)
